Organism: Nocardia nova SH22a. Proteins placed by automatic annotation (unreviewed entries).

Sub-pathway: IMP from hypoxanthine
Step 1 of 1: hypoxanthine phosphoribosyltransferase (EC 2.4.2.8). Genes: hpt (NONO_c04180, W5TDB4)
  IMP + diphosphate = hypoxanthine + 5-phospho-alpha-D-ribose 1-diphosphate [RHEA:17973]
  GMP + diphosphate = guanine + 5-phospho-alpha-D-ribose 1-diphosphate [RHEA:25424]

Pathway: IMP biosynthesis via salvage pathway (purine metabolism) in Nocardia nova SH22a.
